Peptidoglycan recycling in Planotetraspora phitsanulokensis

Class: Cell wall biogenesis. Proteins placed by automatic annotation (unreviewed entries).

Member: anhydro-N-acetylmuramic acid kinase (EC 2.7.1.170). Genes: anmK (Pph01_09600, A0A8J3U137)
  1,6-anhydro-N-acetyl-beta-muramate + ATP + H2O = N-acetyl-D-muramate 6-phosphate + ADP + H(+) [RHEA:24952]
